Organism: Streptomyces spinoverrucosus. Proteins placed by automatic annotation (unreviewed entries).

Member: N-acylneuraminate cytidylyltransferase (EC 2.7.7.43). Genes: SSP24_74000 (A0A4Y3VUI1)
  an N-acylneuraminate + CTP = a CMP-N-acyl-beta-neuraminate + diphosphate [RHEA:11344]

Pathway: N-acetylneuraminate metabolism (amino-sugar metabolism) in Streptomyces spinoverrucosus.
